Organism: Solanum lycopersicum
Source: MapMan bin assignment (PLAZA 5.0)

Genes assigned to this bin (1):
- LOC101266279 (inosine-5'-monophosphate dehydrogenase 2)

MapMan bin: Nucleotide metabolism > purines > GMP biosynthesis > IMP dehydrogenase (IMPDH)
Identifier: 6.1.2.2
Parent bin: Nucleotide metabolism > purines > GMP biosynthesis
